Target: Magel2
Organism: Rattus norvegicus (translated from human by orthology)
Identifier: D3ZTL5

Regulation collected from pathway and interaction resources:
1. Bmal1 inhibits Magel2 [SIGNOR; PMID 22208286]
2. Clock inhibits Magel2 [SIGNOR; PMID 22208286]